# LOC_Os02g47810 targets (part 1 of 6)

Organism: Oryza sativa Japonica Group
Source: PlantRegMap

Genes with the motif in their promoter (9869):
60SP0, ACA1, ACS1, AT9, ChrSy.fgenesh.gene.16, ChrSy.fgenesh.gene.25, ChrSy.fgenesh.gene.29, ChrSy.fgenesh.gene.37, ChrSy.fgenesh.gene.44, ChrSy.fgenesh.gene.52, ChrSy.fgenesh.gene.58, ChrSy.fgenesh.gene.65, ChrSy.fgenesh.gene.81, ChrSy.fgenesh.gene.83, ChrSy.fgenesh.gene.85, ChrSy.fgenesh.gene.89, ChrUn.fgenesh.gene.25, ChrUn.fgenesh.gene.33, ChrUn.fgenesh.gene.37, ChrUn.fgenesh.gene.38, ChrUn.fgenesh.gene.63, ChrUn.fgenesh.gene.64, ChrUn.fgenesh.gene.67, ChrUn.fgenesh.gene.68, ChrUn.fgenesh.gene.72,
ChrUn.fgenesh.gene.73, ChrUn.fgenesh.gene.76, ChrUn.fgenesh.gene.78, ChrUn.fgenesh.gene.91, CPK7, DBB1, DCD1, GLYI-11, GSK4, HCT1, HIRL1, HKT2;1, HSFA2D, KIN14I, KIN4A, KIN7J, LOC_Os01g01019, LOC_Os01g01030, LOC_Os01g01040, LOC_Os01g01070, LOC_Os01g01080, LOC_Os01g01110, LOC_Os01g01115, LOC_Os01g01130, LOC_Os01g01160,
LOC_Os01g01190, LOC_Os01g01295, LOC_Os01g01302, LOC_Os01g01390, LOC_Os01g01400, LOC_Os01g01520, LOC_Os01g01530, LOC_Os01g01610, LOC_Os01g01640, LOC_Os01g01689, LOC_Os01g01700, LOC_Os01g01710, LOC_Os01g01720, LOC_Os01g01740, LOC_Os01g01780, LOC_Os01g01830, LOC_Os01g01870, LOC_Os01g01890, LOC_Os01g01920, LOC_Os01g01950, LOC_Os01g02060, LOC_Os01g02090, LOC_Os01g02100, LOC_Os01g02150, LOC_Os01g02180,
LOC_Os01g02240, LOC_Os01g02270, LOC_Os01g02280, LOC_Os01g02380, LOC_Os01g02390, LOC_Os01g02420, LOC_Os01g02670, LOC_Os01g02690, LOC_Os01g02760, LOC_Os01g02920, LOC_Os01g02930, LOC_Os01g02940, LOC_Os01g02990, LOC_Os01g03020, LOC_Os01g03050, LOC_Os01g03060, LOC_Os01g03210, LOC_Os01g03330, LOC_Os01g03380, LOC_Os01g03429, LOC_Os01g03440, LOC_Os01g03452, LOC_Os01g03520, LOC_Os01g03580, LOC_Os01g03680,
LOC_Os01g03690, LOC_Os01g03760, LOC_Os01g03770, LOC_Os01g03950, LOC_Os01g04005, LOC_Os01g04030, LOC_Os01g04080, LOC_Os01g04100, LOC_Os01g04110, LOC_Os01g04190, LOC_Os01g04200, LOC_Os01g04324, LOC_Os01g04380, LOC_Os01g04430, LOC_Os01g04460, LOC_Os01g04480, LOC_Os01g04490, LOC_Os01g04570, LOC_Os01g04600, LOC_Os01g04660, LOC_Os01g04814, LOC_Os01g04870, LOC_Os01g04920, LOC_Os01g04970, LOC_Os01g05030,
LOC_Os01g05060, LOC_Os01g05070, LOC_Os01g05140, LOC_Os01g05150, LOC_Os01g05220, LOC_Os01g05289, LOC_Os01g05310, LOC_Os01g05370, LOC_Os01g05460, LOC_Os01g05490, LOC_Os01g05500, LOC_Os01g05660, LOC_Os01g05710, LOC_Os01g05720, LOC_Os01g05800, LOC_Os01g05830, LOC_Os01g05960, LOC_Os01g06020, LOC_Os01g06220, LOC_Os01g06230, LOC_Os01g06250, LOC_Os01g06300, LOC_Os01g06310, LOC_Os01g06570, LOC_Os01g06660,
LOC_Os01g06670, LOC_Os01g06790, LOC_Os01g06836, LOC_Os01g06900, LOC_Os01g07040, LOC_Os01g07070, LOC_Os01g07110, LOC_Os01g07140, LOC_Os01g07160, LOC_Os01g07170, LOC_Os01g07180, LOC_Os01g07200, LOC_Os01g07250, LOC_Os01g07300, LOC_Os01g07320, LOC_Os01g07382, LOC_Os01g07400, LOC_Os01g07560, LOC_Os01g07600, LOC_Os01g07630, LOC_Os01g07760, LOC_Os01g07830, LOC_Os01g07880, LOC_Os01g07910, LOC_Os01g07940,
LOC_Os01g07990, LOC_Os01g08010, LOC_Os01g08120, LOC_Os01g08140, LOC_Os01g08160, LOC_Os01g08220, LOC_Os01g08280, LOC_Os01g08290, LOC_Os01g08300, LOC_Os01g08340, LOC_Os01g08390, LOC_Os01g08430, LOC_Os01g08470, LOC_Os01g08520, LOC_Os01g08820, LOC_Os01g08830, LOC_Os01g08860, LOC_Os01g08880, LOC_Os01g08930, LOC_Os01g08950, LOC_Os01g09050, LOC_Os01g09170, LOC_Os01g09246, LOC_Os01g09260, LOC_Os01g09280,
LOC_Os01g09300, LOC_Os01g09320, LOC_Os01g09400, LOC_Os01g09570, LOC_Os01g09590, LOC_Os01g09710, LOC_Os01g09760, LOC_Os01g09800, LOC_Os01g09890, LOC_Os01g09930, LOC_Os01g09940, LOC_Os01g09960, LOC_Os01g10000, LOC_Os01g10070, LOC_Os01g10120, LOC_Os01g10150, LOC_Os01g10250, LOC_Os01g10450, LOC_Os01g10460, LOC_Os01g10504, LOC_Os01g10650, LOC_Os01g10660, LOC_Os01g10680, LOC_Os01g10690, LOC_Os01g10870,
LOC_Os01g10890, LOC_Os01g10910, LOC_Os01g10930, LOC_Os01g10940, LOC_Os01g10970, LOC_Os01g11020, LOC_Os01g11120, LOC_Os01g11160, LOC_Os01g11270, LOC_Os01g11320, LOC_Os01g11330, LOC_Os01g11360, LOC_Os01g11400, LOC_Os01g11430, LOC_Os01g11620, LOC_Os01g11680, LOC_Os01g11710, LOC_Os01g11720, LOC_Os01g11900, LOC_Os01g11952, LOC_Os01g11960, LOC_Os01g12070, LOC_Os01g12080, LOC_Os01g12090, LOC_Os01g12150,
LOC_Os01g12160, LOC_Os01g12240, LOC_Os01g12304, LOC_Os01g12310, LOC_Os01g12410, LOC_Os01g12490, LOC_Os01g12530, LOC_Os01g12610, LOC_Os01g12630, LOC_Os01g12660, LOC_Os01g12680, LOC_Os01g12750, LOC_Os01g12770, LOC_Os01g12800, LOC_Os01g12810, LOC_Os01g12860, LOC_Os01g12940, LOC_Os01g13024, LOC_Os01g13070, LOC_Os01g13080, LOC_Os01g13200, LOC_Os01g13320, LOC_Os01g13370, LOC_Os01g13404, LOC_Os01g13450,
LOC_Os01g13470, LOC_Os01g13490, LOC_Os01g13650, LOC_Os01g13870, LOC_Os01g13910, LOC_Os01g14000, LOC_Os01g14100, LOC_Os01g14160, LOC_Os01g14230, LOC_Os01g14260, LOC_Os01g14280, LOC_Os01g14330, LOC_Os01g14370, LOC_Os01g14520, LOC_Os01g14690, LOC_Os01g14910, LOC_Os01g14920, LOC_Os01g14950, LOC_Os01g14960, LOC_Os01g15020, LOC_Os01g15229, LOC_Os01g15350, LOC_Os01g15380, LOC_Os01g15460, LOC_Os01g15470,
LOC_Os01g15480, LOC_Os01g15580, LOC_Os01g15630, LOC_Os01g15740, LOC_Os01g15760, LOC_Os01g15840, LOC_Os01g15910, LOC_Os01g15920, LOC_Os01g15950, LOC_Os01g15960, LOC_Os01g15970, LOC_Os01g16040, LOC_Os01g16070, LOC_Os01g16090, LOC_Os01g16100, LOC_Os01g16152, LOC_Os01g16230, LOC_Os01g16260, LOC_Os01g16340, LOC_Os01g16360, LOC_Os01g16430, LOC_Os01g16520, LOC_Os01g16530, LOC_Os01g16540, LOC_Os01g16570,
LOC_Os01g16610, LOC_Os01g16620, LOC_Os01g16670, LOC_Os01g16740, LOC_Os01g16750, LOC_Os01g16810, LOC_Os01g16860, LOC_Os01g16930, LOC_Os01g17010, LOC_Os01g17070, LOC_Os01g17100, LOC_Os01g17170, LOC_Os01g17310, LOC_Os01g17320, LOC_Os01g17330, LOC_Os01g17390, LOC_Os01g17396, LOC_Os01g17990, LOC_Os01g18030, LOC_Os01g18080, LOC_Os01g18090, LOC_Os01g18100, LOC_Os01g18120, LOC_Os01g18210, LOC_Os01g18250,
LOC_Os01g18350, LOC_Os01g18370, LOC_Os01g18375, LOC_Os01g18420, LOC_Os01g18440, LOC_Os01g18460, LOC_Os01g18510, LOC_Os01g18620, LOC_Os01g18650, LOC_Os01g18720, LOC_Os01g18830, LOC_Os01g18840, LOC_Os01g18850, LOC_Os01g18860, LOC_Os01g18890, LOC_Os01g18920, LOC_Os01g18950, LOC_Os01g19080, LOC_Os01g19150, LOC_Os01g19400, LOC_Os01g19420, LOC_Os01g19490, LOC_Os01g19500, LOC_Os01g19529, LOC_Os01g19548,
LOC_Os01g19670, LOC_Os01g19730, LOC_Os01g19930, LOC_Os01g20000, LOC_Os01g20020, LOC_Os01g20110, LOC_Os01g20206, LOC_Os01g20720, LOC_Os01g20780, LOC_Os01g20850, LOC_Os01g20960, LOC_Os01g21070, LOC_Os01g21250, LOC_Os01g21440, LOC_Os01g21450, LOC_Os01g21500, LOC_Os01g21520, LOC_Os01g21630, LOC_Os01g21810, LOC_Os01g21850, LOC_Os01g21860, LOC_Os01g21930, LOC_Os01g21940, LOC_Os01g21960, LOC_Os01g21970,
LOC_Os01g22336, LOC_Os01g22480, LOC_Os01g22660, LOC_Os01g22680, LOC_Os01g22710, LOC_Os01g22930, LOC_Os01g23180, LOC_Os01g23239, LOC_Os01g23260, LOC_Os01g23380, LOC_Os01g23390, LOC_Os01g23430, LOC_Os01g23500, LOC_Os01g23510, LOC_Os01g23590, LOC_Os01g23640, LOC_Os01g23650, LOC_Os01g23750, LOC_Os01g23840, LOC_Os01g23880, LOC_Os01g23890, LOC_Os01g23900, LOC_Os01g23910, LOC_Os01g24090, LOC_Os01g24140,
LOC_Os01g24294, LOC_Os01g24460, LOC_Os01g24490, LOC_Os01g24690, LOC_Os01g24700, LOC_Os01g24760, LOC_Os01g24764, LOC_Os01g24810, LOC_Os01g24880, LOC_Os01g24900, LOC_Os01g24960, LOC_Os01g24990, LOC_Os01g25020, LOC_Os01g25065, LOC_Os01g25090, LOC_Os01g25170, LOC_Os01g25290, LOC_Os01g25320, LOC_Os01g25370, LOC_Os01g25440, LOC_Os01g25484, LOC_Os01g25530, LOC_Os01g25630, LOC_Os01g25660, LOC_Os01g25710,
LOC_Os01g25730, LOC_Os01g25800, LOC_Os01g25930, LOC_Os01g26080, LOC_Os01g26290, LOC_Os01g26340, LOC_Os01g26400, LOC_Os01g26940, LOC_Os01g27210, LOC_Os01g27230, LOC_Os01g27260, LOC_Os01g27390, LOC_Os01g27520, LOC_Os01g27630, LOC_Os01g27640, LOC_Os01g27650, LOC_Os01g27670, LOC_Os01g27720, LOC_Os01g27770, LOC_Os01g27880, LOC_Os01g27900, LOC_Os01g28030, LOC_Os01g28100, LOC_Os01g28120, LOC_Os01g28220,
LOC_Os01g28280, LOC_Os01g28310, LOC_Os01g28320, LOC_Os01g28450, LOC_Os01g28580, LOC_Os01g28660, LOC_Os01g28690, LOC_Os01g28750, LOC_Os01g28790, LOC_Os01g28850, LOC_Os01g28970, LOC_Os01g28980, LOC_Os01g29000, LOC_Os01g29110, LOC_Os01g29180, LOC_Os01g29220, LOC_Os01g29230, LOC_Os01g29390, LOC_Os01g29469, LOC_Os01g29488, LOC_Os01g29507, LOC_Os01g29570, LOC_Os01g29670, LOC_Os01g29880, LOC_Os01g29900,
LOC_Os01g29910, LOC_Os01g30950, LOC_Os01g30956, LOC_Os01g31030, LOC_Os01g31040, LOC_Os01g31110, LOC_Os01g31220, LOC_Os01g31260, LOC_Os01g31300, LOC_Os01g31320, LOC_Os01g31470, LOC_Os01g31650, LOC_Os01g31660, LOC_Os01g31700, LOC_Os01g31780, LOC_Os01g31800, LOC_Os01g31810, LOC_Os01g31850, LOC_Os01g31890, LOC_Os01g31900, LOC_Os01g31910, LOC_Os01g31940, LOC_Os01g31980, LOC_Os01g32010, LOC_Os01g32160,
LOC_Os01g32330, LOC_Os01g32364, LOC_Os01g32490, LOC_Os01g32640, LOC_Os01g32710, LOC_Os01g32770, LOC_Os01g32830, LOC_Os01g32840, LOC_Os01g32870, LOC_Os01g32880, LOC_Os01g32930, LOC_Os01g32964, LOC_Os01g33040, LOC_Os01g33160, LOC_Os01g33250, LOC_Os01g33260, LOC_Os01g33270, LOC_Os01g33510, LOC_Os01g33520, LOC_Os01g33530, LOC_Os01g33560, LOC_Os01g33580, LOC_Os01g33590, LOC_Os01g33760, LOC_Os01g33810,
LOC_Os01g33820, LOC_Os01g33830, LOC_Os01g33840, LOC_Os01g33970, LOC_Os01g34010, LOC_Os01g34320, LOC_Os01g34430, LOC_Os01g34550, LOC_Os01g34560, LOC_Os01g34610, LOC_Os01g34614, LOC_Os01g34620, LOC_Os01g34680, LOC_Os01g34790, LOC_Os01g34860, LOC_Os01g34900, LOC_Os01g34910, LOC_Os01g34950, LOC_Os01g34970, LOC_Os01g35040, LOC_Os01g35070, LOC_Os01g35280, LOC_Os01g35310, LOC_Os01g35320, LOC_Os01g35330,
LOC_Os01g35550, LOC_Os01g35710, LOC_Os01g35760, LOC_Os01g36060, LOC_Os01g36064, LOC_Os01g36130, LOC_Os01g36240, LOC_Os01g36390, LOC_Os01g36480, LOC_Os01g36640, LOC_Os01g36670, LOC_Os01g36690, LOC_Os01g36750, LOC_Os01g37130, LOC_Os01g37480, LOC_Os01g37520, LOC_Os01g37560, LOC_Os01g37630, LOC_Os01g37690, LOC_Os01g37820, LOC_Os01g37825, LOC_Os01g37832, LOC_Os01g37837, LOC_Os01g37850, LOC_Os01g37920,
LOC_Os01g37960, LOC_Os01g38000, LOC_Os01g38120, LOC_Os01g38190, LOC_Os01g38260, LOC_Os01g38330, LOC_Os01g38430, LOC_Os01g38440, LOC_Os01g38490, LOC_Os01g38510, LOC_Os01g38620, LOC_Os01g38660, LOC_Os01g38750, LOC_Os01g38950, LOC_Os01g38980, LOC_Os01g39190, LOC_Os01g39200, LOC_Os01g39280, LOC_Os01g39290, LOC_Os01g39360, LOC_Os01g39510, LOC_Os01g39540, LOC_Os01g39640, LOC_Os01g39770, LOC_Os01g39790,
LOC_Os01g39820, LOC_Os01g39840, LOC_Os01g39870, LOC_Os01g39920, LOC_Os01g39940, LOC_Os01g39950, LOC_Os01g40000, LOC_Os01g40010, LOC_Os01g40050, LOC_Os01g40170, LOC_Os01g40220, LOC_Os01g40280, LOC_Os01g40310, LOC_Os01g40400, LOC_Os01g40470, LOC_Os01g40480, LOC_Os01g40499, LOC_Os01g40520, LOC_Os01g40530, LOC_Os01g40570, LOC_Os01g40580, LOC_Os01g40630, LOC_Os01g40670, LOC_Os01g40720, LOC_Os01g40750,
LOC_Os01g40810, LOC_Os01g40820, LOC_Os01g40870, LOC_Os01g40920, LOC_Os01g40970, LOC_Os01g41010, LOC_Os01g41040, LOC_Os01g41110, LOC_Os01g41160, LOC_Os01g41180, LOC_Os01g41190, LOC_Os01g41290, LOC_Os01g41480, LOC_Os01g41510, LOC_Os01g41530, LOC_Os01g41610, LOC_Os01g41630, LOC_Os01g41680, LOC_Os01g41760, LOC_Os01g41780, LOC_Os01g41820, LOC_Os01g41870, LOC_Os01g41900, LOC_Os01g41910, LOC_Os01g41950,
LOC_Os01g41970, LOC_Os01g42010, LOC_Os01g42080, LOC_Os01g42090, LOC_Os01g42120, LOC_Os01g42260, LOC_Os01g42330, LOC_Os01g42360, LOC_Os01g42380, LOC_Os01g42420, LOC_Os01g42540, LOC_Os01g42610, LOC_Os01g42630, LOC_Os01g42640, LOC_Os01g42650, LOC_Os01g42790, LOC_Os01g42810, LOC_Os01g42850, LOC_Os01g42860, LOC_Os01g42890, LOC_Os01g43040, LOC_Os01g43060, LOC_Os01g43070, LOC_Os01g43100, LOC_Os01g43170,
LOC_Os01g43330, LOC_Os01g43350, LOC_Os01g43360, LOC_Os01g43380, LOC_Os01g43460, LOC_Os01g43470, LOC_Os01g43480, LOC_Os01g43500, LOC_Os01g43510, LOC_Os01g43540, LOC_Os01g43570, LOC_Os01g43610, LOC_Os01g43680, LOC_Os01g43700, LOC_Os01g43844, LOC_Os01g43930, LOC_Os01g44000, LOC_Os01g44069, LOC_Os01g44170, LOC_Os01g44340, LOC_Os01g44940, LOC_Os01g44960, LOC_Os01g44970, LOC_Os01g45040, LOC_Os01g45130,
LOC_Os01g45150, LOC_Os01g45174, LOC_Os01g45274, LOC_Os01g45320, LOC_Os01g45360, LOC_Os01g45439, LOC_Os01g45590, LOC_Os01g45630, LOC_Os01g45640, LOC_Os01g45750, LOC_Os01g45850, LOC_Os01g45880, LOC_Os01g45910, LOC_Os01g46030, LOC_Os01g46130, LOC_Os01g46360, LOC_Os01g46370, LOC_Os01g46690, LOC_Os01g46720, LOC_Os01g46750, LOC_Os01g46840, LOC_Os01g46920, LOC_Os01g46926, LOC_Os01g46980, LOC_Os01g47040,
LOC_Os01g47080, LOC_Os01g47170, LOC_Os01g47256, LOC_Os01g47300, LOC_Os01g47340, LOC_Os01g47350, LOC_Os01g47420, LOC_Os01g47440, LOC_Os01g47470, LOC_Os01g47530, LOC_Os01g47540, LOC_Os01g47550, LOC_Os01g47620, LOC_Os01g47630, LOC_Os01g47680, LOC_Os01g47690, LOC_Os01g47740, LOC_Os01g47880, LOC_Os01g47920, LOC_Os01g48020, LOC_Os01g48140, LOC_Os01g48150, LOC_Os01g48190, LOC_Os01g48220, LOC_Os01g48300,
LOC_Os01g48444, LOC_Os01g48580, LOC_Os01g48700, LOC_Os01g48740, LOC_Os01g48750, LOC_Os01g48760, LOC_Os01g48800, LOC_Os01g48970, LOC_Os01g49010, LOC_Os01g49024, LOC_Os01g49026, LOC_Os01g49090, LOC_Os01g49130, LOC_Os01g49180, LOC_Os01g49219, LOC_Os01g49330, LOC_Os01g49360, LOC_Os01g49380, LOC_Os01g49410, LOC_Os01g49470, LOC_Os01g49480, LOC_Os01g49529, LOC_Os01g49830, LOC_Os01g49840, LOC_Os01g49930,
LOC_Os01g50030, LOC_Os01g50032, LOC_Os01g50060, LOC_Os01g50090, LOC_Os01g50280, LOC_Os01g50410, LOC_Os01g50450, LOC_Os01g50480, LOC_Os01g50500, LOC_Os01g50720, LOC_Os01g50780, LOC_Os01g50860, LOC_Os01g51050, LOC_Os01g51200, LOC_Os01g51220, LOC_Os01g51250, LOC_Os01g51390, LOC_Os01g51420, LOC_Os01g51530, LOC_Os01g51550, LOC_Os01g51580, LOC_Os01g51590, LOC_Os01g51700, LOC_Os01g51740, LOC_Os01g51770,
LOC_Os01g51810, LOC_Os01g51850, LOC_Os01g52100, LOC_Os01g52120, LOC_Os01g52140, LOC_Os01g52180, LOC_Os01g52340, LOC_Os01g52370, LOC_Os01g52390, LOC_Os01g52450, LOC_Os01g52470, LOC_Os01g52490, LOC_Os01g52500, LOC_Os01g52550, LOC_Os01g52610, LOC_Os01g52670, LOC_Os01g52770, LOC_Os01g52980, LOC_Os01g53020, LOC_Os01g53060, LOC_Os01g53130, LOC_Os01g53210, LOC_Os01g53220, LOC_Os01g53310, LOC_Os01g53320,
LOC_Os01g53350, LOC_Os01g53420, LOC_Os01g53450, LOC_Os01g53460, LOC_Os01g53670, LOC_Os01g53779, LOC_Os01g53870, LOC_Os01g53910, LOC_Os01g54040, LOC_Os01g54100, LOC_Os01g54119, LOC_Os01g54180, LOC_Os01g54190, LOC_Os01g54370, LOC_Os01g54400, LOC_Os01g54480, LOC_Os01g54510, LOC_Os01g54770, LOC_Os01g55030, LOC_Os01g55040, LOC_Os01g55050, LOC_Os01g55100, LOC_Os01g55180, LOC_Os01g55190, LOC_Os01g55290,
LOC_Os01g55300, LOC_Os01g55320, LOC_Os01g55440, LOC_Os01g55480, LOC_Os01g55540, LOC_Os01g55560, LOC_Os01g55780, LOC_Os01g55790, LOC_Os01g55820, LOC_Os01g55830, LOC_Os01g55860, LOC_Os01g55870, LOC_Os01g55910, LOC_Os01g55930, LOC_Os01g56030, LOC_Os01g56040, LOC_Os01g56060, LOC_Os01g56070, LOC_Os01g56170, LOC_Os01g56200, LOC_Os01g56330, LOC_Os01g56430, LOC_Os01g56580, LOC_Os01g56640, LOC_Os01g56710,
LOC_Os01g56790, LOC_Os01g56800, LOC_Os01g56830, LOC_Os01g56860, LOC_Os01g56870, LOC_Os01g56980, LOC_Os01g57004, LOC_Os01g57210, LOC_Os01g57250, LOC_Os01g57260, LOC_Os01g57270, LOC_Os01g57280, LOC_Os01g57310, LOC_Os01g57340, LOC_Os01g57360, LOC_Os01g57400, LOC_Os01g57410, LOC_Os01g57440, LOC_Os01g57460, LOC_Os01g57480, LOC_Os01g57570, LOC_Os01g57830, LOC_Os01g57840, LOC_Os01g57920, LOC_Os01g57940,
LOC_Os01g57942, LOC_Os01g57954, LOC_Os01g57966, LOC_Os01g58022, LOC_Os01g58035, LOC_Os01g58038, LOC_Os01g58039, LOC_Os01g58048, LOC_Os01g58100, LOC_Os01g58114, LOC_Os01g58150, LOC_Os01g58220, LOC_Os01g58230, LOC_Os01g58240, LOC_Os01g58335, LOC_Os01g58440, LOC_Os01g58450, LOC_Os01g58540, LOC_Os01g58580, LOC_Os01g58610, LOC_Os01g58620, LOC_Os01g58680, LOC_Os01g58720, LOC_Os01g58750, LOC_Os01g59009,
LOC_Os01g59110, LOC_Os01g59130, LOC_Os01g59140, LOC_Os01g59180, LOC_Os01g59200, LOC_Os01g59265, LOC_Os01g59360, LOC_Os01g59470, LOC_Os01g59490, LOC_Os01g59500, LOC_Os01g59530, LOC_Os01g59600, LOC_Os01g59610, LOC_Os01g59660, LOC_Os01g59850, LOC_Os01g59860, LOC_Os01g59900, LOC_Os01g59990, LOC_Os01g60040, LOC_Os01g60050, LOC_Os01g60120, LOC_Os01g60170, LOC_Os01g60230, LOC_Os01g60270, LOC_Os01g60330,
LOC_Os01g60410, LOC_Os01g60440, LOC_Os01g60620, LOC_Os01g60630, LOC_Os01g60700, LOC_Os01g60860, LOC_Os01g60930, LOC_Os01g61030, LOC_Os01g61060, LOC_Os01g61100, LOC_Os01g61110, LOC_Os01g61210, LOC_Os01g61220, LOC_Os01g61290, LOC_Os01g61420, LOC_Os01g61570, LOC_Os01g61730, LOC_Os01g61760, LOC_Os01g61814, LOC_Os01g61830, LOC_Os01g61890, LOC_Os01g61910, LOC_Os01g61920, LOC_Os01g61930, LOC_Os01g62160,
LOC_Os01g62390, LOC_Os01g62410, LOC_Os01g62420, LOC_Os01g62490, LOC_Os01g62550, LOC_Os01g62620, LOC_Os01g62730, LOC_Os01g62770, LOC_Os01g62780, LOC_Os01g62800, LOC_Os01g62850, LOC_Os01g62890, LOC_Os01g63060, LOC_Os01g63150, LOC_Os01g63210, LOC_Os01g63354, LOC_Os01g63370, LOC_Os01g63410, LOC_Os01g63510, LOC_Os01g63520, LOC_Os01g63540, LOC_Os01g63630, LOC_Os01g63660, LOC_Os01g63840, LOC_Os01g63854,
LOC_Os01g63890, LOC_Os01g63900, LOC_Os01g64010, LOC_Os01g64140, LOC_Os01g64160, LOC_Os01g64220, LOC_Os01g64250, LOC_Os01g64262, LOC_Os01g64310, LOC_Os01g64420, LOC_Os01g64540, LOC_Os01g64760, LOC_Os01g64790, LOC_Os01g64840, LOC_Os01g65169, LOC_Os01g65230, LOC_Os01g65380, LOC_Os01g65400, LOC_Os01g65410, LOC_Os01g65520, LOC_Os01g65692, LOC_Os01g65700, LOC_Os01g65730, LOC_Os01g65860, LOC_Os01g65890,
LOC_Os01g66150, LOC_Os01g66160, LOC_Os01g66180, LOC_Os01g66190, LOC_Os01g66200, LOC_Os01g66260, LOC_Os01g66290, LOC_Os01g66330, LOC_Os01g66500, LOC_Os01g66630, LOC_Os01g66670, LOC_Os01g66680, LOC_Os01g66760, LOC_Os01g66830, LOC_Os01g66960, LOC_Os01g67040, LOC_Os01g67070, LOC_Os01g67100, LOC_Os01g67190, LOC_Os01g67200, LOC_Os01g67210, LOC_Os01g67240, LOC_Os01g67290, LOC_Os01g67310, LOC_Os01g67340,
LOC_Os01g67364, LOC_Os01g67630, LOC_Os01g67680, LOC_Os01g67830, LOC_Os01g67850, LOC_Os01g67890, LOC_Os01g67960, LOC_Os01g67990, LOC_Os01g68010, LOC_Os01g68050, LOC_Os01g68060, LOC_Os01g68140, LOC_Os01g68160, LOC_Os01g68230, LOC_Os01g68310, LOC_Os01g68324, LOC_Os01g68330, LOC_Os01g68420, LOC_Os01g68430, LOC_Os01g68570, LOC_Os01g68680, LOC_Os01g68700, LOC_Os01g68750, LOC_Os01g68830, LOC_Os01g68890,
LOC_Os01g68930, LOC_Os01g69000, LOC_Os01g69080, LOC_Os01g69130, LOC_Os01g69190, LOC_Os01g69210, LOC_Os01g69870, LOC_Os01g69890, LOC_Os01g69900, LOC_Os01g69940, LOC_Os01g69950, LOC_Os01g69970, LOC_Os01g69980, LOC_Os01g69990, LOC_Os01g70010, LOC_Os01g70080, LOC_Os01g70090, LOC_Os01g70130, LOC_Os01g70180, LOC_Os01g70200, LOC_Os01g70250, LOC_Os01g70260, LOC_Os01g70270, LOC_Os01g70280, LOC_Os01g70300,
LOC_Os01g70310, LOC_Os01g70400, LOC_Os01g70440, LOC_Os01g70525, LOC_Os01g70550, LOC_Os01g70620, LOC_Os01g70670, LOC_Os01g70730, LOC_Os01g70770, LOC_Os01g70800, LOC_Os01g70810, LOC_Os01g70820, LOC_Os01g70840, LOC_Os01g70860, LOC_Os01g70890, LOC_Os01g70940, LOC_Os01g70950, LOC_Os01g70980, LOC_Os01g71000, LOC_Os01g71010, LOC_Os01g71040, LOC_Os01g71106, LOC_Os01g71220, LOC_Os01g71270, LOC_Os01g71390,
LOC_Os01g71540, LOC_Os01g71558, LOC_Os01g71590, LOC_Os01g71680, LOC_Os01g71690, LOC_Os01g71760, LOC_Os01g71770, LOC_Os01g71780, LOC_Os01g71970, LOC_Os01g71980, LOC_Os01g72030, LOC_Os01g72049, LOC_Os01g72080, LOC_Os01g72100, LOC_Os01g72120, LOC_Os01g72140, LOC_Os01g72150, LOC_Os01g72170, LOC_Os01g72250, LOC_Os01g72340, LOC_Os01g72400, LOC_Os01g72430, LOC_Os01g72440, LOC_Os01g72530, LOC_Os01g72650,
LOC_Os01g72660, LOC_Os01g72670, LOC_Os01g72690, LOC_Os01g72730, LOC_Os01g72740, LOC_Os01g72820, LOC_Os01g72860, LOC_Os01g72870, LOC_Os01g72880, LOC_Os01g72910, LOC_Os01g72920, LOC_Os01g72930, LOC_Os01g72950, LOC_Os01g72960, LOC_Os01g72970, LOC_Os01g73110, LOC_Os01g73160, LOC_Os01g73200, LOC_Os01g73210, LOC_Os01g73260, LOC_Os01g73280, LOC_Os01g73410, LOC_Os01g73430, LOC_Os01g73440, LOC_Os01g73450,
LOC_Os01g73470, LOC_Os01g73490, LOC_Os01g73500, LOC_Os01g73580, LOC_Os01g73620, LOC_Os01g73670, LOC_Os01g73700, LOC_Os01g73780, LOC_Os01g73790, LOC_Os01g73820, LOC_Os01g73830, LOC_Os01g73840, LOC_Os01g73890, LOC_Os01g73920, LOC_Os01g73930, LOC_Os01g73940, LOC_Os01g73990, LOC_Os01g74010, LOC_Os01g74020, LOC_Os01g74030, LOC_Os01g74040, LOC_Os01g74120, LOC_Os01g74250, LOC_Os01g74260, LOC_Os01g74300,
LOC_Os01g74320, LOC_Os01g74330, LOC_Os01g74350, LOC_Os01g74470, LOC_Os01g74500, LOC_Os01g74530, LOC_Os01g74570, LOC_Os01g74590, LOC_Os01g74610, LOC_Os01g74650, LOC_Os02g01040, LOC_Os02g01140, LOC_Os02g01190, LOC_Os02g01200, LOC_Os02g01210, LOC_Os02g01220, LOC_Os02g01270, LOC_Os02g01275, LOC_Os02g01280, LOC_Os02g01350, LOC_Os02g01430, LOC_Os02g01450, LOC_Os02g01480, LOC_Os02g01590, LOC_Os02g01610,
LOC_Os02g01765, LOC_Os02g01790, LOC_Os02g01800, LOC_Os02g01820, LOC_Os02g01825, LOC_Os02g01870, LOC_Os02g01930, LOC_Os02g01980, LOC_Os02g02000, LOC_Os02g02010, LOC_Os02g02090, LOC_Os02g02120, LOC_Os02g02190, LOC_Os02g02210, LOC_Os02g02230, LOC_Os02g02250, LOC_Os02g02270, LOC_Os02g02320, LOC_Os02g02340, LOC_Os02g02470, LOC_Os02g02490, LOC_Os02g02530, LOC_Os02g02540, LOC_Os02g02550, LOC_Os02g02610,
LOC_Os02g02620, LOC_Os02g02640, LOC_Os02g02700, LOC_Os02g02780, LOC_Os02g02830, LOC_Os02g02860, LOC_Os02g02880, LOC_Os02g02890, LOC_Os02g02930, LOC_Os02g02960, LOC_Os02g03030, LOC_Os02g03040, LOC_Os02g03050, LOC_Os02g03100, LOC_Os02g03110, LOC_Os02g03200, LOC_Os02g03210, LOC_Os02g03280, LOC_Os02g03390, LOC_Os02g03410, LOC_Os02g03460, LOC_Os02g03470, LOC_Os02g03540, LOC_Os02g03550, LOC_Os02g03600,
LOC_Os02g03610, LOC_Os02g03620, LOC_Os02g03630, LOC_Os02g03680, LOC_Os02g03760, LOC_Os02g03770, LOC_Os02g03790, LOC_Os02g03830, LOC_Os02g03860, LOC_Os02g03920, LOC_Os02g04010, LOC_Os02g04020, LOC_Os02g04120, LOC_Os02g04260, LOC_Os02g04270, LOC_Os02g04280, LOC_Os02g04310, LOC_Os02g04330, LOC_Os02g04380, LOC_Os02g04420, LOC_Os02g04430, LOC_Os02g04510, LOC_Os02g04550, LOC_Os02g04580, LOC_Os02g04630,
LOC_Os02g04650, LOC_Os02g04690, LOC_Os02g04710, LOC_Os02g04720, LOC_Os02g04820, LOC_Os02g04900, LOC_Os02g04910, LOC_Os02g04915, LOC_Os02g04945, LOC_Os02g05130, LOC_Os02g05300, LOC_Os02g05400, LOC_Os02g05410, LOC_Os02g05450, LOC_Os02g05500, LOC_Os02g05510, LOC_Os02g05580, LOC_Os02g05620, LOC_Os02g05630, LOC_Os02g05660, LOC_Os02g05680, LOC_Os02g05710, LOC_Os02g05720, LOC_Os02g05730, LOC_Os02g05770,
LOC_Os02g05820, LOC_Os02g05890, LOC_Os02g05910, LOC_Os02g05990, LOC_Os02g06000, LOC_Os02g06010, LOC_Os02g06070, LOC_Os02g06150, LOC_Os02g06160, LOC_Os02g06220, LOC_Os02g06400, LOC_Os02g06410, LOC_Os02g06430, LOC_Os02g06530, LOC_Os02g06570, LOC_Os02g06580, LOC_Os02g06725, LOC_Os02g06740, LOC_Os02g06790, LOC_Os02g07020, LOC_Os02g07040, LOC_Os02g07044, LOC_Os02g07070, LOC_Os02g07080, LOC_Os02g07130,
LOC_Os02g07140, LOC_Os02g07160, LOC_Os02g07170, LOC_Os02g07180, LOC_Os02g07200, LOC_Os02g07210, LOC_Os02g07240, LOC_Os02g07350, LOC_Os02g07480, LOC_Os02g07650, LOC_Os02g07670, LOC_Os02g07709, LOC_Os02g07730, LOC_Os02g07740, LOC_Os02g07770, LOC_Os02g07800, LOC_Os02g07870, LOC_Os02g07920, LOC_Os02g07950, LOC_Os02g07970, LOC_Os02g08060, LOC_Os02g08080, LOC_Os02g08110, LOC_Os02g08160, LOC_Os02g08210,
LOC_Os02g08220, LOC_Os02g08230, LOC_Os02g08290, LOC_Os02g08300, LOC_Os02g08330, LOC_Os02g08390, LOC_Os02g08410, LOC_Os02g08490, LOC_Os02g08520, LOC_Os02g08530, LOC_Os02g09120, LOC_Os02g09130, LOC_Os02g09140, LOC_Os02g09160, LOC_Os02g09180, LOC_Os02g09190, LOC_Os02g09220, LOC_Os02g09340, LOC_Os02g09359, LOC_Os02g09420, LOC_Os02g09460, LOC_Os02g09520, LOC_Os02g09530, LOC_Os02g09590, LOC_Os02g09600,
LOC_Os02g09610, LOC_Os02g09620, LOC_Os02g09650, LOC_Os02g09660, LOC_Os02g09670, LOC_Os02g09720, LOC_Os02g09730, LOC_Os02g09780, LOC_Os02g09790, LOC_Os02g09810, LOC_Os02g09830, LOC_Os02g09840, LOC_Os02g09980, LOC_Os02g09990, LOC_Os02g10130, LOC_Os02g10140, LOC_Os02g10170, LOC_Os02g10200, LOC_Os02g10230, LOC_Os02g10310, LOC_Os02g10320, LOC_Os02g10350, LOC_Os02g10390, LOC_Os02g10430, LOC_Os02g10440,
LOC_Os02g10460, LOC_Os02g10470, LOC_Os02g10540, LOC_Os02g10570, LOC_Os02g10580, LOC_Os02g10590, LOC_Os02g10650, LOC_Os02g10680, LOC_Os02g10690, LOC_Os02g10700, LOC_Os02g10730, LOC_Os02g10740, LOC_Os02g10770, LOC_Os02g10780, LOC_Os02g10794, LOC_Os02g10810, LOC_Os02g10860, LOC_Os02g10920, LOC_Os02g10930, LOC_Os02g10940, LOC_Os02g11000, LOC_Os02g11020, LOC_Os02g11060, LOC_Os02g11130, LOC_Os02g11665,
LOC_Os02g11810, LOC_Os02g11859, LOC_Os02g11870, LOC_Os02g11920, LOC_Os02g11960, LOC_Os02g12060, LOC_Os02g12110, LOC_Os02g12180, LOC_Os02g12240, LOC_Os02g12260, LOC_Os02g12300, LOC_Os02g12310, LOC_Os02g12320, LOC_Os02g12360, LOC_Os02g12380, LOC_Os02g12400, LOC_Os02g12580, LOC_Os02g12650, LOC_Os02g12690, LOC_Os02g12750, LOC_Os02g12794, LOC_Os02g12810, LOC_Os02g12850, LOC_Os02g12860, LOC_Os02g12870,
LOC_Os02g12880, LOC_Os02g12939, LOC_Os02g12970, LOC_Os02g12990, LOC_Os02g13020, LOC_Os02g13030, LOC_Os02g13040, LOC_Os02g13060, LOC_Os02g13210, LOC_Os02g13300, LOC_Os02g13370, LOC_Os02g13420, LOC_Os02g13430, LOC_Os02g13490, LOC_Os02g13530, LOC_Os02g13540, LOC_Os02g13550, LOC_Os02g13570, LOC_Os02g13720, LOC_Os02g13840, LOC_Os02g13890, LOC_Os02g13950, LOC_Os02g13960, LOC_Os02g14000, LOC_Os02g14110,
LOC_Os02g14130, LOC_Os02g14190, LOC_Os02g14280, LOC_Os02g14550, LOC_Os02g14570, LOC_Os02g14600, LOC_Os02g14620, LOC_Os02g14680, LOC_Os02g14720, LOC_Os02g14730, LOC_Os02g14760, LOC_Os02g14770, LOC_Os02g14790, LOC_Os02g14880, LOC_Os02g14970, LOC_Os02g15030, LOC_Os02g15090, LOC_Os02g15160, LOC_Os02g15220, LOC_Os02g15260, LOC_Os02g15300, LOC_Os02g15320, LOC_Os02g15430, LOC_Os02g15440, LOC_Os02g15470,
LOC_Os02g15550, LOC_Os02g15640, LOC_Os02g15690, LOC_Os02g15700, LOC_Os02g15790, LOC_Os02g15820, LOC_Os02g15860, LOC_Os02g15870, LOC_Os02g15880, LOC_Os02g15885, LOC_Os02g15950, LOC_Os02g16010, LOC_Os02g16050, LOC_Os02g16070, LOC_Os02g16130, LOC_Os02g16160, LOC_Os02g16180, LOC_Os02g16220, LOC_Os02g16230, LOC_Os02g16450, LOC_Os02g16490, LOC_Os02g16540, LOC_Os02g16550, LOC_Os02g16560, LOC_Os02g16590,
LOC_Os02g16630, LOC_Os02g16730, LOC_Os02g16820, LOC_Os02g16830, LOC_Os02g16860, LOC_Os02g16880, LOC_Os02g16970, LOC_Os02g17070, LOC_Os02g17190, LOC_Os02g17250, LOC_Os02g17350, LOC_Os02g17390, LOC_Os02g17410, LOC_Os02g17430, LOC_Os02g17570, LOC_Os02g17620, LOC_Os02g17714, LOC_Os02g17750, LOC_Os02g17960, LOC_Os02g17970, LOC_Os02g18090, LOC_Os02g18140, LOC_Os02g18320, LOC_Os02g18340, LOC_Os02g18370,
LOC_Os02g18390, LOC_Os02g18470, LOC_Os02g18480, LOC_Os02g18530, LOC_Os02g18540, LOC_Os02g18580, LOC_Os02g18610, LOC_Os02g18670, LOC_Os02g18770, LOC_Os02g18810, LOC_Os02g18820, LOC_Os02g18830, LOC_Os02g18880, LOC_Os02g18940, LOC_Os02g19150, LOC_Os02g19180, LOC_Os02g19200, LOC_Os02g19210, LOC_Os02g19220, LOC_Os02g19260, LOC_Os02g19330, LOC_Os02g19440, LOC_Os02g19460, LOC_Os02g19510, LOC_Os02g19520,
LOC_Os02g19530, LOC_Os02g19629, LOC_Os02g19650, LOC_Os02g19660, LOC_Os02g19720, LOC_Os02g19770, LOC_Os02g19790, LOC_Os02g19804, LOC_Os02g19830, LOC_Os02g19960, LOC_Os02g19970, LOC_Os02g19980, LOC_Os02g20020, LOC_Os02g20050, LOC_Os02g20170, LOC_Os02g20280, LOC_Os02g20290, LOC_Os02g20310, LOC_Os02g20340, LOC_Os02g20394, LOC_Os02g20420, LOC_Os02g20450, LOC_Os02g20470, LOC_Os02g20500, LOC_Os02g20510
